Butanoate metabolism in Burkholderia seminalis

Class: Lipid metabolism. Proteins placed by automatic annotation (unreviewed entries).

Member: hydroxybutyrate-dimer hydrolase (EC 3.1.1.22). Genes: DT99_004125 (A0A8A8D489)
  (3R)-hydroxybutanoate dimer + H2O = 2 (R)-3-hydroxybutanoate + H(+) [RHEA:10172]
